EMBL GEMs Zymomonas mobilis subsp pomaceae ATCC 29192: Nucleotide Metabolism
Organism: Zymomonas mobilis subsp pomaceae ATCC 29192
4 reactions and 4 genes.
The model file names no subsystems; reactions are grouped by the subsystem or pathway that their identifiers have in BiGG, VMH, KEGG or MetaCyc, so a group may be only a fragment of its pathway.

1. Adenylate kinase (Inorganic triphosphate), EC 2.7.4.3
   AMP + Inorganic triphosphate <=> ADP + Diphosphate  (cytosol)
   Genes: WP_013933979.1

2. CMP deaminase, EC 3.5.4.12
   CMP + H+ + H2O => Ammonium + UMP  (cytosol)
   Genes: WP_013945627.1

3. CTP synthase  NH3, EC 6.3.4.2
   ATP + Ammonium + UTP => ADP + CTP + 2 H+ + Phosphate  (cytosol)
   Genes: WP_013934051.1

4. 5-Methylcytosine aminohydrolase, EC 3.5.4.1
   H+ + H2O + 5-Methylcytosine <=> Ammonium + Thymine  (cytosol)
   Genes: WP_013934186.1